Organism: Gemmobacter aquarius HYN0069, genome GCF_003060865.1 (Alphaproteobacteria); 5 of 5 orthologous groups of one pathway present.

- GcvP1, Glycine cleavage system protein P (pyridoxal-binding), N-terminal domain (COG0403; EC 1.4.4.2): HYN69_RS13685 (WP_108436224.1, 945 aa)
- GcvP2, Glycine cleavage system protein P (pyridoxal-binding), C-terminal domain (COG1003; EC 1.4.4.2): HYN69_RS13685 (WP_108436224.1, 945 aa)
- GcvT, Glycine cleavage system protein T (aminomethyltransferase) (COG0404; EC 2.1.2.10): HYN69_RS00790 (WP_108434060.1, 831 aa), HYN69_RS03670 (WP_108434544.1, 974 aa), HYN69_RS04680 (WP_108434724.1, 815 aa), HYN69_RS06785 (WP_108437074.1, 378 aa), HYN69_RS06805 (WP_108435075.1, 787 aa), HYN69_RS07475 (WP_108435196.1, 981 aa), HYN69_RS09150 (WP_108435473.1, 805 aa), HYN69_RS09735 (WP_108435574.1, 823 aa), HYN69_RS13675 (WP_108436222.1, 374 aa)
- GcvH, Glycine cleavage system protein H (lipoate-binding) (COG0509): HYN69_RS13680 (WP_108436223.1, 119 aa)
- Lpd, Dihydrolipoyl dehydrogenase (COG1249; EC 1.8.1.4): HYN69_RS02195 (WP_108434304.1, 471 aa), HYN69_RS03910 (WP_108434586.1, 452 aa), HYN69_RS07775 (WP_108435245.1, 464 aa), HYN69_RS13170 (WP_108436144.1, 462 aa), HYN69_RS16330 (WP_108436681.1, 657 aa)

Pathway or system: Glycine cleavage.
